Molybdopterin biosynthesis in Acidithiobacillus ferrooxidans

Class: Cofactor biosynthesis. Proteins placed by automatic annotation (unreviewed entries).

Member: molybdopterin synthase (EC 2.8.1.12). Genes: A4H96_14680 (A0A179B6K4), DN052_02125 (A0A2W1K612)
  2 [molybdopterin-synthase sulfur-carrier protein]-C-terminal-Gly-aminoethanethioate + cyclic pyranopterin phosphate + H2O = molybdopterin + 2 [molybdopterin-synthase sulfur-carrier protein]-C-terminal Gly-Gly + 2 H(+) [RHEA:26333]
Member: molybdopterin molybdotransferase (EC 2.10.1.1). Genes: A4H96_03250 (A0A179BLX2), DN052_15415 (A0A2W1KC50)
  adenylyl-molybdopterin + molybdate = Mo-molybdopterin + AMP + H(+) [RHEA:35047]
Member: GTP 3',8-cyclase (EC 4.1.99.22). Genes: moaA (A4H96_13930, A0A179B6Y4), moaA (DN052_09150, A0A2W1KE26)
  GTP + AH2 + S-adenosyl-L-methionine = (8S)-3',8-cyclo-7,8-dihydroguanosine 5'-triphosphate + 5'-deoxyadenosine + L-methionine + A + H(+) [RHEA:49576]
Member: cyclic pyranopterin monophosphate synthase (EC 4.6.1.17). Genes: moaC (DN052_09160, A0A2W1KFT0)
  (8S)-3',8-cyclo-7,8-dihydroguanosine 5'-triphosphate = cyclic pyranopterin phosphate + diphosphate [RHEA:49580]
Other members. Genes: moaC (A4H96_14070, A0A179B7T3), A4H96_09605 (A0A179BF94), moaB (DN052_12310, A0A2W1K1I7)
